Pathway: Taurine and hypotaurine metabolism - Geobacillus stearothermophilus
KEGG pathway gse00430
Organism: Geobacillus stearothermophilus (Prokaryotes > Bacteria > Bacilli > Geobacillus)
Projected from a reference pathway through KEGG orthologs, so not all of it need apply to this organism.
Class: Metabolism > Metabolism of other amino acids

Phosphate acetyltransferase-acetate kinase pathway, acetyl-CoA => acetate (module M00579, complete in this genome):
1. Acetyl-CoA <=> Acetyl phosphate. Acetyl-CoA + Orthophosphate <=> CoA + Acetyl phosphate (R00230, EC 2.3.1.8). Catalysed by phosphate acetyltransferase: eutD (GT50_08825); putative phosphotransacetylase: GT50_14480.
2. Acetyl phosphate <=> Acetate. ATP + Acetate <=> ADP + Acetyl phosphate (R00315, EC 2.7.2.1). Catalysed by acetate kinase: GT50_05425.

Further reactions:
* L-Glutamate => 2-Oxoglutarate. L-Glutamate + NAD+ + H2O <=> 2-Oxoglutarate + Ammonia + NADH + H+ (R00243, EC 1.4.1.2). Catalysed by glutamate dehydrogenase: GT50_10410, GT50_16005.
* Taurine => 5-L-Glutamyl-taurine. (5-L-Glutamyl)-peptide + Taurine <=> Peptide + 5-L-Glutamyl-taurine (R01687, EC 2.3.2.2). Catalysed by gamma-glutamyltranspeptidase / glutathione hydrolase: GT50_08425.
* Taurine + Pyruvate <=> Sulfoacetaldehyde + L-Alanine (R05652, EC 2.6.1.77). Catalysed by taurine-pyruvate aminotransferase: GT50_00930.
* L-Alanine <=> Pyruvate. L-Alanine + NAD+ + H2O <=> Pyruvate + Ammonia + NADH + H+ (R00396, EC 1.4.1.1). Catalysed by alanine dehydrogenase: GT50_08995, GT50_05250.

Modules complete in this genome:
* Phosphate acetyltransferase-acetate kinase pathway, acetyl-CoA => acetate (M00579)
